Enzyme classification > EC_6 ligases > EC_6.1 ligase forming carbon-oxygen bond
Ceratophyllum demersum, MapMan bin assignment (PLAZA 5.0)

Identifier: 50.6.1
Parent bin: Enzyme classification > EC_6 ligases

Genes assigned to this bin (2):
- CDE05G0810
- CDE05G2747
